Pathway: Lysine biosynthesis - Prunus persica (peach)
KEGG pathway pper00300
Organism: Prunus persica (peach) (Eukaryotes > Plants > Eudicots > Rose family)
Derived from the reference map by orthology, which does not show that the pathway is active here.
Class: Metabolism > Amino acid metabolism

Lysine biosynthesis, DAP aminotransferase pathway, aspartate => lysine (module M00527, complete in this genome)
1. L-Aspartate => 4-Phospho-L-aspartate. ATP + L-Aspartate <=> ADP + 4-Phospho-L-aspartate (R00480, EC 2.7.2.4). Catalysed by aspartate kinase: 18782864, 18792572; bifunctional aspartokinase / homoserine dehydrogenase 1: 18767698, 18777206.
2. 4-Phospho-L-aspartate => L-Aspartate 4-semialdehyde. L-Aspartate 4-semialdehyde + Orthophosphate + NADP+ <=> 4-Phospho-L-aspartate + NADPH + H+ (R02291, EC 1.2.1.11). Catalysed by aspartate-semialdehyde dehydrogenase: 18790198.
3. L-Aspartate 4-semialdehyde => (2S,4S)-4-Hydroxy-2,3,4,5-tetrahydrodipicolinate. L-Aspartate 4-semialdehyde + Pyruvate <=> (2S,4S)-4-Hydroxy-2,3,4,5-tetrahydrodipicolinate + H2O (R10147, EC 4.3.3.7). Catalysed by 4-hydroxy-tetrahydrodipicolinate synthase: 18785469.
4. (2S,4S)-4-Hydroxy-2,3,4,5-tetrahydrodipicolinate => 2,3,4,5-Tetrahydrodipicolinate. 2,3,4,5-Tetrahydrodipicolinate + NAD+ + H2O <=> (2S,4S)-4-Hydroxy-2,3,4,5-tetrahydrodipicolinate + NADH + H+ (R04198, EC 1.17.1.8). Catalysed by 4-hydroxy-tetrahydrodipicolinate reductase: 18769021, 18773416. Alternatively: 2,3,4,5-Tetrahydrodipicolinate + NADP+ + H2O <=> (2S,4S)-4-Hydroxy-2,3,4,5-tetrahydrodipicolinate + NADPH + H+ (R04199, EC 1.17.1.8). Catalysed by 4-hydroxy-tetrahydrodipicolinate reductase: 18769021, 18773416.
5. 2,3,4,5-Tetrahydrodipicolinate <=> LL-2,6-Diaminoheptanedioate. LL-2,6-Diaminoheptanedioate + 2-Oxoglutarate <=> 2,3,4,5-Tetrahydrodipicolinate + L-Glutamate + H2O (R07613, EC 2.6.1.83). Catalysed by LL-diaminopimelate aminotransferase: 18766587, 18767997, 18788742, 18788763.
6. LL-2,6-Diaminoheptanedioate <=> meso-2,6-Diaminoheptanedioate (R02735, EC 5.1.1.7). Catalysed by diaminopimelate epimerase: 18773729.
7. meso-2,6-Diaminoheptanedioate => L-Lysine. meso-2,6-Diaminoheptanedioate <=> L-Lysine + CO2 (R00451, EC 4.1.1.20). Catalysed by diaminopimelate decarboxylase: 18767254.

Further reactions
* L-Homoserine <=> L-Aspartate 4-semialdehyde. L-Homoserine + NAD+ <=> L-Aspartate 4-semialdehyde + NADH + H+ (R01773, EC 1.1.1.3). Catalysed by bifunctional aspartokinase / homoserine dehydrogenase 1: 18767698, 18777206.
* L-Homoserine <=> L-Aspartate 4-semialdehyde. L-Homoserine + NADP+ <=> L-Aspartate 4-semialdehyde + NADPH + H+ (R01775, EC 1.1.1.3). Catalysed by bifunctional aspartokinase / homoserine dehydrogenase 1: 18767698, 18777206.

Modules complete in this genome
* Lysine biosynthesis, DAP aminotransferase pathway, aspartate => lysine (M00527)
